DNA replication - Thermotomaculum hydrothermale
KEGG pathway thyd03030
Organism: Thermotomaculum hydrothermale (Prokaryotes > Bacteria > Acidobacteriota > Thermotomaculum)
Projected from a reference pathway through KEGG orthologs, so not all of it need apply to this organism.
Class: Genetic Information Processing > Replication and repair

A complex network of interacting proteins and enzymes is required for DNA replication. Generally, DNA replication follows a multistep enzymatic pathway. At the DNA replication fork, a DNA helicase (DnaB or MCM complex) precedes the DNA synthetic machinery and unwinds the duplex parental DNA in cooperation with the SSB or RPA. On the leading strand, replication occurs continuously in a 5 to 3 direction, whereas on the lagging strand, DNA replication occurs discontinuously by synthesis and joining of short Okazaki fragments. In prokaryotes, the leading strand replication apparatus consists of a DNA polymerase (pol III core), a sliding clamp (beta), and a clamp loader (gamma delta complex). The DNA primase (DnaG) is needed to form RNA primers. Normally, during replication of the lagging-strand DNA template, an RNA primer is removed either by an RNase H or by the 5 to 3 exonuclease activity of DNA pol I, and the DNA ligase joins the Okazaki fragments. In eukaryotes, three DNA polymerases (alpha, delta, and epsilon) have been identified. DNA primase forms a permanent complex with DNA polymerase alpha. PCNA and RFC function as a clamp and a clamp loader. FEN 1 and RNase H1 remove the RNA from the Okazaki fragments and DNA ligase I joins the DNA.

## Genes
* dnaE (TTHT_2024): dnaE DNA polymerase III subunit alpha [K02337; EC 2.7.7.7]
* dnaX (TTHT_1102): DNA polymerase III subunit gamma/tau [K02343; EC 2.7.7.7]
* TTHT_1607: hypothetical protein [K02340; EC 2.7.7.7]
* dnaN (TTHT_2055): DNA polymerase III subunit beta [K02338; EC 2.7.7.7]
* dnaB (TTHT_0909): replicative DNA helicase [K02314; EC 5.6.2.3]
* TTHT_1516: DNA primase [K02316; EC 2.7.7.101]
* ssb (TTHT_1879): single-strand DNA-binding protein [K03111]
* rnhA (TTHT_1515): ribonuclease HI [K03469; EC 3.1.26.4]
* rnhB (TTHT_0996): ribonuclease HII [K03470; EC 3.1.26.4]
* polA (TTHT_1563): DNA polymerase I [K02335; EC 2.7.7.7]
* TTHT_1993: conserved hypothetical protein [K01972; EC 6.5.1.2]
